One subsystem of Path2Models BMID000000141038, a genome-scale metabolic model of Frankia symbiont subsp. Datisca glomerata: 19 reactions and 35 genes.
The model assigns no subsystems; reactions are grouped by the KEGG pathway of their KEGG reaction, so a group may be only a fragment of its pathway. Arrows are two-way because the pipeline did not curate directions.

- H2O + crotonoyl-CoA(4-) ⇌ (S)-3-hydroxybutanoyl-CoA(4-) in the intracellular. (S)-3-Hydroxybutanoyl-CoA hydro-lyase (EC 4.2.1.-, 4.2.1.116, 4.2.1.17, 4.2.1.55), encoded by FsymDg_2076 or FsymDg_2116 or FsymDg_3794 or MetaCyc_GHLT_368_MONOMER or MetaCyc_GHLT_377_MONOMER or MetaCyc_GHLT_946_MONOMER or MetaCyc_GHLT_1769_MONOMER or MetaCyc_GHLT_2021_MONOMER or MetaCyc_GHLT_2035_MONOMER or MetaCyc_GHLT_2037_MONOMER or MetaCyc_GHLT_2065_MONOMER or MetaCyc_GHLT_3026_MONOMER or MetaCyc_GHLT_3031_MONOMER. KEGG R03026.
- H(+) + acetoacetyl-CoA(4-) + NADPH ⇌ (S)-3-hydroxybutanoyl-CoA(4-) + NADP(+) in the intracellular. (S)-3-Hydroxybutanoyl-CoA:NADP+ oxidoreductase (EC 1.1.1.157, 1.1.1.35), encoded by FsymDg_2131 or FsymDg_3830 or FsymDg_2076. KEGG R01976.
- H2O + 3,4-dihydroxybenzoate + NADP(+) ⇌ H(+) + 4-hydroxybenzoate + dioxygen + NADPH in the intracellular. 4-hydroxybenzoate,NADPH:oxygen oxidoreductase (3-hydroxylating) (EC 1.14.13.2, 1.14.13.33), encoded by FsymDg_4347 or MetaCyc_GHLT_4384_MONOMER. KEGG R01298.
- H2O + 3,4-dihydroxybenzoate + NAD(+) ⇌ H(+) + NADH(2-) + 4-hydroxybenzoate + dioxygen in the intracellular. 4-hydroxybenzoate,NADH:oxygen oxidoreductase (3-hydroxylating) (EC 1.14.13.33), encoded by FsymDg_4347. KEGG R01296.
- H(+) + NADH(2-) + benzoate + dioxygen ⇌ (1R,6S)-1,6-dihydroxycyclohexa-2,4-diene-1-carboxylate + NAD(+) in the intracellular. R05621 (EC 1.14.12.10), encoded by FsymDg_2033. KEGG R05621.
- H(+) + benzoate + dioxygen + NADPH ⇌ (1R,6S)-1,6-dihydroxycyclohexa-2,4-diene-1-carboxylate + NADP(+) in the intracellular. R05622 (EC 1.14.12.10), encoded by FsymDg_2033. KEGG R05622.
- H(+) + maleylacetate + NADPH ⇌ NADP(+) + 3-oxoadipate in the intracellular. 3-oxoadipate:NADP+ oxidoreductase (EC 1.3.1.32), encoded by MetaCyc_GHLT_2092_MONOMER. KEGG R02989.
- H2O + 5-oxo-4,5-dihydro-2-furylacetate ⇌ H(+) + 3-oxoadipate in the intracellular. 4-carboxymethylbut-3-en-4-olide enol-lactonohydrolase (EC 3.1.1.24), encoded by MetaCyc_GHLT_3050_MONOMER. KEGG R02991.
- H(+) + NADH(2-) + acetyl-CoA(4-) ⇌ CoA + acetaldehyde + NAD(+) in the intracellular. acetaldehyde:NAD+ oxidoreductase (CoA-acetylating) (EC 1.2.1.10), encoded by FsymDg_2037 or MetaCyc_GHLT_879_MONOMER or MetaCyc_GHLT_1905_MONOMER or MetaCyc_GHLT_2729_MONOMER or MetaCyc_GHLT_3514_MONOMER or MetaCyc_GHLT_2055_MONOMER. KEGG R00228.
- pyruvate + acetaldehyde ⇌ 4-hydroxy-2-oxopentanoate in the intracellular. 4-hydroxy-2-oxopentanoate pyruvate-lyase (acetaldehyde-forming) (EC 4.1.3.39), encoded by FsymDg_2038 or MetaCyc_GHLT_2056_MONOMER. KEGG R00750.
- H2O + 2-Hydroxy-2,4-pentadienoate ⇌ 4-hydroxy-2-oxopentanoate in the intracellular. R02601 (EC 4.2.1.-, 4.2.1.80), encoded by FsymDg_2036 or MetaCyc_GHLT_2054_MONOMER. KEGG R02601.
- H(+) + NADH(2-) + benzene + dioxygen ⇌ cis-1,2-dihydrobenzene-1,2-diol + NAD(+) in the intracellular. benzene,NADH:oxygene 1,2-oxidoreductase (EC 1.14.12.3), encoded by FsymDg_1716. KEGG R03543.
- 2-Hydroxymuconate semialdehyde + H2O + NAD(+) ⇌ H(+) + NADH(2-) + (3E)-2-oxohex-3-enedioate in the intracellular. 2-Hydroxymuconate semialdehyde:NAD+ 6-oxidoreductase (EC 1.2.1.-, 1.2.1.32, 1.2.1.85), encoded by MetaCyc_GHLT_2092_MONOMER. KEGG R02762.
- H(+) + (3E)-2-oxohex-3-enedioate ⇌ CO(2) + 2-Hydroxy-2,4-pentadienoate in the intracellular. 4-Oxalocrotonate carboxy-lyase (EC 4.1.1.77), encoded by MetaCyc_GHLT_2054_MONOMER. KEGG R02602.
- H(+) + 2-(carboxylatomethyl)-5-oxo-2,5-dihydro-2-furoate(2-) ⇌ CO(2) + 5-oxo-4,5-dihydro-2-furylacetate in the intracellular. 4-Carboxymuconolactone carboxy-lyase (EC 4.1.1.44), encoded by MetaCyc_GHLT_1601_MONOMER. KEGG R03470.
- 2 H(+) + 3-carboxy-cis,cis-muconate(3-) ⇌ 3,4-dihydroxybenzoate + dioxygen in the intracellular. Protocatechuate:oxygen 3,4-oxidoreductase (decyclizing) (EC 1.13.11.3), no gene assigned. KEGG R01631.
- CoA + acetoacetyl-CoA(4-) ⇌ 2 acetyl-CoA(4-) in the intracellular. Acetyl-CoA:acetyl-CoA C-acetyltransferase (EC 2.3.1.16, 2.3.1.9), encoded by FsymDg_2075 or FsymDg_3822. KEGG R00238.
- diphosphate(3-) + AMP + cyclohexane-1-carboxyl-CoA ⇌ CoA + ATP + cyclohexanecarboxylate in the intracellular. R05620 (EC 6.2.1.-), encoded by FsymDg_2004. KEGG R05620.
- H(+) + 3-carboxy-cis,cis-muconate(3-) ⇌ 2-(carboxylatomethyl)-5-oxo-2,5-dihydro-2-furoate(2-) in the intracellular. 2-Carboxy-2,5-dihydro-5-oxofuran-2-acetate lyase (decyclizing) (EC 5.5.1.2), no gene assigned. KEGG R03307.

Subsystem: Benzoate degradation